A KEGG organism pathway
Organism: Arthrobacter gengyunqii (Prokaryotes > Bacteria > Actinomycetota > Arthrobacter)
Derived from the reference map by orthology, which does not show that the pathway is active here.

## Reactions
  Dolichyl phosphate D-mannose + [Protein]-L-serine => (Man)1 (Ser/Thr)1. Dolichyl phosphate D-mannose + [Protein]-L-serine <=> Dolichyl phosphate + G13027 (R07620, EC 2.4.1.109). Catalysed by dolichyl-phosphate-mannose-protein mannosyltransferase: MUG94_04760.

This pathway is Mannose type O-glycan biosynthesis - Arthrobacter gengyunqii.
KEGG pathway ageg00515
Class: Metabolism > Glycan biosynthesis and metabolism
